Fatty acid biosynthesis in Kaistella daneshvariae
Subsystem of 2487074.3 (emmamglass/ProbioticsAndWomensHealth), a genome-scale metabolic model of Kaistella daneshvariae. It holds 39 reactions and 21 genes.
The model file names no subsystems; reactions are grouped by the subsystem or pathway that their identifiers have in BiGG, VMH, KEGG or MetaCyc, so a group may be only a fragment of its pathway.
Gene identifiers with a prefix, such as lcj:NCTC11976_02509, appear to be sequence matches in KEGG and can belong to other species.

1. C-acyltransferase(decarboxylating, oxoacyl- and enoyl-reducing and, EC 1.3.1.10, 2.3.1.85
   Myristoyl-ACP + NADP <=> (2E)-Tetradecenoyl-[acp] + NADPH + 2 H+  (cytosol)
   Genes: lcj:NCTC11976_02509 or laci:CW733_13200 or fba:FIC_02396

2. C-acyltransferase(decarboxylating, oxoacyl- and enoyl-reducing), EC 1.3.1.9, 2.3.1.86
   NAD + Myristoyl-ACP <=> NADH + 2 H+ + (2E)-Tetradecenoyl-[acp]  (cytosol)
   Genes: ctak:4412677_02472 or fba:FIC_02396

3. Fatty-Acid Synthase, EC 2.3.1.85, 2.3.1.86, 4.2.1.59
   HMA <=> H2O + (2E)-Tetradecenoyl-[acp]  (cytosol)
   Genes: fnk:E1750_02045 or fba:FIC_01913

4. Fatty-Acid Synthase, EC 2.3.1.85, 2.3.1.86, 4.2.1.58
   (R)-3-Hydroxyoctanoyl-[acyl-carrier protein] <=> H2O + (2E)-Octenoyl-[acp]  (cytosol)
   Genes: fnk:E1750_02045 or fba:FIC_01913

5. Enoyl-[Acyl-Carrier-Protein] Reductase (Nadph) (N-C8:0), EC 1.3.1.10, 1.3.1.39, 2.3.1.85
   (2E)-Octenoyl-[acp] + NADPH + H+ <=> NADP + Octanoyl-ACP  (cytosol)
   Genes: lcj:NCTC11976_02509 or laci:CW733_13200 or fba:FIC_02396

6. Trans Oct-2-Enoyl-[Acp] Reductase, EC 1.3.1.9, 2.3.1.86
   NAD + Octanoyl-ACP <=> NADH + H+ + (2E)-Octenoyl-[acp]  (cytosol)
   Genes: ctak:4412677_02472 or fba:FIC_02396

7. 3-oxo-decanoyl-[acyl-carrier protein] synthase, EC 2.3.1.179, 2.3.1.180, 2.3.1.41
   Octanoyl-ACP + Malonyl-acyl-carrierprotein- <=> CO2 + 3-oxodecanoyl-acp + ACP  (cytosol)
   Genes: fpal:HYN49_11480 or chrz:CO230_10575

8. (3R)-3-Hydroxydecanoyl-[acyl-carrier-protein]:NADP+ oxidoreductase, EC 1.1.1.100, 2.3.1.85, 2.3.1.86
   NADP + (R)-3-Hydroxydecanoyl-[acyl-carrier protein] <=> 3-oxodecanoyl-acp + NADPH + H+  (cytosol)
   Genes: fba:FIC_02572 or rar:RIA_0263 or nth:Nther_2742 or ccau:EG346_17285 or mthr:MSTHT_0258 or htu:Htur_3779

9. 3-oxo-hexanoyl-[acyl-carrier protein] synthase, EC 2.3.1.179, 2.3.1.180, 2.3.1.41
   Malonyl-acyl-carrierprotein- + Butyryl-ACP <=> CO2 + 3-Oxohexanoyl-[acp] + ACP  (cytosol)
   Genes: fpal:HYN49_11480 or chrz:CO230_10575

10. 3-Hydroxyhexanoyl-[Acyl-Carrier Protein] Reductase, EC 1.1.1.100, 2.3.1.85, 2.3.1.86
   NADP + D-3-Hydroxyhexanoyl-[acp] <=> 3-Oxohexanoyl-[acp] + NADPH  (cytosol)
   Genes: fba:FIC_02572 or rar:RIA_0263 or nth:Nther_2742 or ccau:EG346_17285 or mthr:MSTHT_0258 or htu:Htur_3779

11. 3-oxoacyl-[acyl-carrier-protein] synthase, EC 2.3.1.179, 2.3.1.180, 2.3.1.41
   Myristoyl-ACP + Malonyl-acyl-carrierprotein- <=> CO2 + 3-oxohexadecanoyl-acp + ACP  (cytosol)
   Genes: fpal:HYN49_11480 or chrz:CO230_10575

12. (3R)-3-Hydroxypalmitoyl-[acyl-carrier-protein]:NADP+ oxidoreductase, EC 1.1.1.100, 2.3.1.85, 2.3.1.86
   NADP + 2 H+ + R-3-hydroxypalmitoyl-acyl-carrierprotein- <=> 3-oxohexadecanoyl-acp + NADPH  (cytosol)
   Genes: fba:FIC_02572 or rar:RIA_0263 or nth:Nther_2742 or ccau:EG346_17285 or mthr:MSTHT_0258 or htu:Htur_3779

13. Beta-Ketoacyl-Acp Synthetase, EC 2.3.1.179, 2.3.1.180, 2.3.1.41
   Dodecanoyl-ACP + Malonyl-acyl-carrierprotein- <=> CO2 + 3-oxotetradecanoyl-acp + ACP  (cytosol)
   Genes: fpal:HYN49_11480 or chrz:CO230_10575

14. 3-Oxo-Meristoyl-[Acyl-Carrier Protein] Reductase, EC 1.1.1.100, 2.3.1.85, 2.3.1.86
   NADP + HMA <=> 3-oxotetradecanoyl-acp + NADPH  (cytosol)
   Genes: fba:FIC_02572 or rar:RIA_0263 or nth:Nther_2742 or ccau:EG346_17285 or mthr:MSTHT_0258 or htu:Htur_3779

15. 3-oxo-octanoyl-[acyl-carrier protein] synthase, EC 2.3.1.179, 2.3.1.180, 2.3.1.41
   H+ + Hexanoyl-ACP + Malonyl-acyl-carrierprotein- <=> CO2 + 3-oxooctanoyl-acp + ACP  (cytosol)
   Genes: fpal:HYN49_11480 or chrz:CO230_10575

16. (3R)-3-Hydroxyoctanoyl-[acyl-carrier-protein]:NADP+ oxidoreductase, EC 1.1.1.100, 2.3.1.85, 2.3.1.86
   NADP + (R)-3-Hydroxyoctanoyl-[acyl-carrier protein] <=> 3-oxooctanoyl-acp + NADPH + H+  (cytosol)
   Genes: fba:FIC_02572 or rar:RIA_0263 or nth:Nther_2742 or ccau:EG346_17285 or mthr:MSTHT_0258 or htu:Htur_3779

17. Acetoacetyl-[Acyl-Carrier Protein] Synthase, EC 2.3.1.179, 2.3.1.180, 2.3.1.41
   Acetyl-ACP + Malonyl-acyl-carrierprotein- <=> CO2 + Acetoacetyl-ACP + ACP  (cytosol)
   Genes: fpal:HYN49_11480 or chrz:CO230_10575

18. (3R)-3-Hydroxybutanoyl-[acyl-carrier protein]:NADP+ oxidoreductase, EC 1.1.1.100, 2.3.1.85, 2.3.1.86
   NADP + (R)-3-Hydroxybutanoyl-[acyl-carrier protein] <=> Acetoacetyl-ACP + NADPH  (cytosol)
   Genes: fba:FIC_02572 or rar:RIA_0263 or nth:Nther_2742 or ccau:EG346_17285 or mthr:MSTHT_0258 or htu:Htur_3779

19. 3-oxo-dodecanoyl-[acyl-carrier protein] synthase, EC 2.3.1.179, 2.3.1.180, 2.3.1.41
   Decanoyl-ACP + Malonyl-acyl-carrierprotein- <=> CO2 + 3-oxododecanoyl-acp + ACP  (cytosol)
   Genes: fpal:HYN49_11480 or chrz:CO230_10575

20. 3-Oxo-Dodecanoyl-[Acyl-Carrier Protein] Reductase, EC 1.1.1.100, 2.3.1.85, 2.3.1.86
   NADP + D-3-Hydroxydodecanoyl-[acp] <=> 3-oxododecanoyl-acp + NADPH  (cytosol)
   Genes: fba:FIC_02572 or rar:RIA_0263 or nth:Nther_2742 or ccau:EG346_17285 or mthr:MSTHT_0258 or htu:Htur_3779

21. 3-Oxoacyl-[Acyl-Carrier-Protein] Synthase Homolog, EC 2.3.1.-, 2.3.1.179, 2.3.1.41
   H+ + hexadecanoyl-acp + Malonyl-acyl-carrierprotein- <=> 3-Oxostearoyl-[acp] + CO2 + ACP  (cytosol)
   Genes: fpal:HYN49_11480 or chrz:CO230_10575

22. FabD, EC 2.3.1.39, 2.3.1.85, 2.3.1.86
   H+ + Malonyl-CoA + ACP <=> CoA + Malonyl-acyl-carrierprotein-  (cytosol)
   Genes: chrz:CO230_10730

23. Fatty-Acid Synthase, EC 2.3.1.85, 2.3.1.86, 4.2.1.58
   D-3-Hydroxyhexanoyl-[acp] <=> H2O + (2E)-Hexenoyl-[acp]  (cytosol)
   Genes: fnk:E1750_02045 or fba:FIC_01913

24. Enoyl-[Acyl-Carrier-Protein] Reductase (Nadph) (N-C6:0), EC 1.3.1.10, 1.3.1.39, 2.3.1.85
   (2E)-Hexenoyl-[acp] + NADPH + H+ <=> Hexanoyl-ACP + NADP  (cytosol)
   Genes: lcj:NCTC11976_02509 or laci:CW733_13200 or fba:FIC_02396

25. Trans Hex-2-Enoyl-[Acp]-Reductase, EC 1.3.1.9, 2.3.1.86
   NAD + Hexanoyl-ACP <=> NADH + H+ + (2E)-Hexenoyl-[acp]  (cytosol)
   Genes: ctak:4412677_02472 or fba:FIC_02396

26. Fatty-Acid Synthase, EC 2.3.1.85, 2.3.1.86, 4.2.1.58
   (R)-3-Hydroxydecanoyl-[acyl-carrier protein] <=> H2O + H+ + (2E)-Decenoyl-[acp]  (cytosol)
   Genes: fnk:E1750_02045 or fba:FIC_01913

27. Enoyl-[Acyl-Carrier-Protein] Reductase (Nadph) (N-C10:0), EC 1.3.1.10, 2.3.1.85
   (2E)-Decenoyl-[acp] + NADPH + 2 H+ <=> Decanoyl-ACP + NADP  (cytosol)
   Genes: lcj:NCTC11976_02509 or laci:CW733_13200 or fba:FIC_02396

28. 2enoyl-acp reductase (c10:0), EC 1.3.1.9, 2.3.1.86
   NAD + Decanoyl-ACP <=> NADH + 2 H+ + (2E)-Decenoyl-[acp]  (cytosol)
   Genes: ctak:4412677_02472 or fba:FIC_02396

29. Crotonoyl-[Acyl-Carrier-Protein] Hydratase, EC 4.2.1.58
   (R)-3-Hydroxybutanoyl-[acyl-carrier protein] <=> H2O + But-2-enoyl-[acyl-carrier protein]  (cytosol)
   Genes: fnk:E1750_02045 or fba:FIC_01913

30. Enoyl-[Acyl-Carrier-Protein] Reductase (Nadph) (N-C4:0), EC 1.3.1.10
   But-2-enoyl-[acyl-carrier protein] + NADPH + 2 H+ <=> Butyryl-ACP + NADP  (cytosol)
   Genes: lcj:NCTC11976_02509 or laci:CW733_13200 or fba:FIC_02396

31. 2enoyl-acp reductase (c4:0), EC 1.3.1.9, 2.3.1.86
   NAD + Butyryl-ACP <=> NADH + 2 H+ + But-2-enoyl-[acyl-carrier protein]  (cytosol)
   Genes: ctak:4412677_02472 or fba:FIC_02396

32. Fatty-Acid Synthase, EC 2.3.1.85, 2.3.1.86, 4.2.1.58
   D-3-Hydroxydodecanoyl-[acp] <=> H2O + (2E)-Dodecenoyl-[acp]  (cytosol)
   Genes: fnk:E1750_02045 or fba:FIC_01913

33. Enoyl-[Acyl-Carrier-Protein] Reductase (Nadph) (N-C12:0), EC 1.3.1.10, 1.3.1.39, 2.3.1.85
   (2E)-Dodecenoyl-[acp] + NADPH + 2 H+ <=> Dodecanoyl-ACP + NADP  (cytosol)
   Genes: lcj:NCTC11976_02509 or laci:CW733_13200 or fba:FIC_02396

34. Trans Dodec-2-Enoyl-[Acp] Reductase, EC 1.3.1.9, 2.3.1.86
   NAD + Dodecanoyl-ACP <=> NADH + 2 H+ + (2E)-Dodecenoyl-[acp]  (cytosol)
   Genes: ctak:4412677_02472 or fba:FIC_02396

35. Fatty-Acid Synthase, EC 2.3.1.85, 2.3.1.86, 4.2.1.61
   R-3-hydroxypalmitoyl-acyl-carrierprotein- + 2 H+ <=> H2O + (2E)-Hexadecenoyl-[acp]  (cytosol)
   Genes: fnk:E1750_02045 or fba:FIC_01913

36. Hexadecanoyl-[Acyl-Carrier Protein:Malonyl-Coa, EC 1.3.1.10, 2.3.1.85
   (2E)-Hexadecenoyl-[acp] + NADPH + H+ <=> hexadecanoyl-acp + NADP  (cytosol)
   Genes: lcj:NCTC11976_02509 or laci:CW733_13200 or fba:FIC_02396

37. 2enoyl-acp reductase (c16:0), EC 1.3.1.9, 2.3.1.86
   NAD + hexadecanoyl-acp <=> NADH + H+ + (2E)-Hexadecenoyl-[acp]  (cytosol)
   Genes: ctak:4412677_02472 or fba:FIC_02396

38. ACCOACr, EC 6.4.1.2
   ATP + Acetyl-CoA + H2CO3 => Malonyl-CoA + ADP + Phosphate + H+  (cytosol)
   Genes: csha:EG350_02080 or fba:FIC_02495 or fba:FIC_02153 or fba:FIC_02144

39. Acyl-Coenzyme A Ligase, EC 6.2.1.3
   Palmitate + ATP + CoA => Palmitoyl-CoA + PPi + AMP + H+  (cytosol)
   Genes: fba:FIC_01572 or fba:FIC_01860